# Cell cycle organisation > mitosis and meiosis > meiotic recombination > meiotic initiation > homolog pairing factor (ASY1)

Organism: Helianthus annuus
Source: MapMan bin assignment (PLAZA 5.0)

Genes assigned to this bin (1):
- HanXRQChr08g0207781

Identifier: 13.3.5.1.4
Parent bin: Cell cycle organisation > mitosis and meiosis > meiotic recombination > meiotic initiation
